MapMan bin: Protein biosynthesis > translation initiation > mRNA loading > eIF-iso4F unwinding complex > component eIF-iso4E
Species: Musa acuminata
Database: MapMan bin assignment (PLAZA 5.0)
Identifier: 17.4.2.4.1
Parent bin: Protein biosynthesis > translation initiation > mRNA loading > eIF-iso4F unwinding complex

Genes assigned to this bin (2):
- Ma04_g31560
- Ma05_g12700
